Organism: Lentibacillus amyloliquefaciens. Proteins placed by automatic annotation (unreviewed entries).

Sub-pathway: D-glyceraldehyde 3-phosphate and glycerone phosphate from D-glucose
Step 2 of 4: glucose-6-phosphate isomerase (EC 5.3.1.9). Genes: pgi (AOX59_00595, A0A0U3NKC0)
  alpha-D-glucose 6-phosphate = beta-D-fructose 6-phosphate [RHEA:11816]
Step 3 of 4: diphosphate--fructose-6-phosphate 1-phosphotransferase (EC 2.7.1.90). Genes: pfp (AOX59_17145, A0A0U4FWK9)
  beta-D-fructose 6-phosphate + diphosphate = beta-D-fructose 1,6-bisphosphate + phosphate + H(+) [RHEA:13613]
Step 3 of 4: 6-phosphofructokinase (EC 2.7.1.11). Genes: pfkA (AOX59_06815, A0A0U4ECR7)
  beta-D-fructose 6-phosphate + ATP = beta-D-fructose 1,6-bisphosphate + ADP + H(+) [RHEA:16109]
Step 4 of 4: fructose-bisphosphate aldolase (EC 4.1.2.13). Genes: fda (AOX59_17205, A0A0U3WAL7)
  beta-D-fructose 1,6-bisphosphate = D-glyceraldehyde 3-phosphate + dihydroxyacetone phosphate [RHEA:14729]

Sub-pathway: D-glyceraldehyde 3-phosphate from glycerone phosphate
Step 1 of 1: triose-phosphate isomerase (EC 5.3.1.1). Genes: tpiA (AOX59_18610, A0A0U4FIN4)
  D-glyceraldehyde 3-phosphate = dihydroxyacetone phosphate [RHEA:18585]

Sub-pathway: pyruvate from D-glyceraldehyde 3-phosphate
Step 2 of 5: phosphoglycerate kinase (EC 2.7.2.3). Genes: pgk (AOX59_18605, A0A0U4EAW8)
  (2R)-3-phosphoglycerate + ATP = (2R)-3-phospho-glyceroyl phosphate + ADP [RHEA:14801]
Step 3 of 5: phosphoglycerate mutase (2,3-diphosphoglycerate-dependent) (EC 5.4.2.11); phosphoglycerate mutase (2,3-diphosphoglycerate-independent) (EC 5.4.2.12). Genes: gpmI (AOX59_18615, A0A0U4FP23)
  (2R)-2-phosphoglycerate = (2R)-3-phosphoglycerate [RHEA:15901]
Step 4 of 5: phosphopyruvate hydratase (EC 4.2.1.11). Genes: eno (AOX59_18620, A0A0U3WKM1)
  (2R)-2-phosphoglycerate = phosphoenolpyruvate + H2O [RHEA:10164]
Step 5 of 5: pyruvate kinase (EC 2.7.1.40). Genes: AOX59_06810 (A0A0U4DSN4)
  pyruvate + ATP = phosphoenolpyruvate + ADP + H(+) [RHEA:18157]

Pathway: glycolysis (carbohydrate degradation) in Lentibacillus amyloliquefaciens.
